# Secondary metabolism > terpenoids > carotenoid biosynthesis > apocarotenoids > class-CCD1 carotenoid cleavage dioxygenase

Organism: Spirodela polyrhiza
Source: MapMan bin assignment (PLAZA 5.0)

Genes assigned to this bin (1):
- Spipo3G0097000

Identifier: 9.1.6.3.1
Parent bin: Secondary metabolism > terpenoids > carotenoid biosynthesis > apocarotenoids
